YL32 (AGStecher/OMM12-Resource): D-galactarate degradation I
Organism: Enterocloster clostridioformis
4 reactions and 5 genes.

reaction | equation | compartment | EC | gene rule | PMID
(R)-Glycerate:NAD+ oxidoreductase | H+ + Tartronate semialdehyde + NADH -> NAD + Glycerate | cytosol | 1.1.1.60 | QQR00648_1 or QQR03417_1 | -
ATP:(R)-glycerate 2-phosphotransferase | ATP + Glycerate -> H+ + ADP + 2-Phospho-D-glycerate | cytosol | 2.7.1.165 | QQR02554_1 | -
(R)-Glycerate:NADP+ oxidoreductase | H+ + Tartronate semialdehyde + NADPH -> NADP + Glycerate | cytosol | 1.1.1.60 | QQR00648_1 or QQR03417_1 | -
galactarate hydro-lyase (5-dehydro-4-deoxy-D-glucarate-forming) | D-Mucic acid -> H2O + 5-Dehydro-4-deoxy-D-glucarate | cytosol | 4.2.1.42 | QQQ99970_1 or QQR00655_1 | -

Genes: QQR00648_1, QQR03417_1, QQQ99970_1, QQR00655_1, QQR02554_1